One subsystem of iYali4 (Yarrowia_lipolytica_W29-GEM), a genome-scale metabolic model of Yarrowia lipolytica CLIB122: 6 reactions and 8 genes.

1. 2-hexaprenyl-6-methoxyphenol monooxygenase
   2-hexaprenyl-6-methoxyphenol + oxygen → 2-hexaprenyl-6-methoxy-1,4-benzoquinone + H2O  (mitochondrion)
   Genes: YALI0F27247g and YALI0B15664g and YALI0A09042g and YALI0F27313g and YALI0C18205g and YALI0B15884g and YALI0E15224g

2. 2-hexaprenyl-6-methoxy-1,4-benzoquinone methyltransferase
   2-hexaprenyl-6-methoxy-1,4-benzoquinone + S-adenosyl-L-methionine → 2-hexaprenyl-6-methoxy-3-methyl-1,4-benzoquinone + H+ + S-adenosyl-L-homocysteine  (mitochondrion)
   Genes: YALI0F27247g and YALI0B15664g and YALI0A09042g and YALI0F27313g and YALI0C18205g and YALI0B15884g and YALI0E15224g

3. quinone oxidoreductase
   2-hexaprenyl-6-methoxy-3-methyl-1,4-benzoquinone + H+ + NADH + oxygen → 2-hexaprenyl-5-hydroxy-6-methoxy-3-methyl-1,4-benzoquinone + H2O + NAD  (mitochondrion)
   Genes: YALI0F27247g and YALI0B15664g and YALI0A09042g and YALI0F27313g and YALI0C18205g and YALI0B15884g and YALI0E15224g

4. hexaprenyldihydroxybenzoate methyltransferase
   2-hexaprenyl-5-hydroxy-6-methoxy-3-methyl-1,4-benzoquinone + H+ + S-adenosyl-L-methionine → S-adenosyl-L-homocysteine + ubiquinol-6  (mitochondrion)
   Genes: YALI0F27247g and YALI0B15664g and YALI0A09042g and YALI0F27313g and YALI0C18205g and YALI0B15884g and YALI0E15224g

5. hydroxybenzoate octaprenyltransferase
   4-hydroxybenzoate + hexaprenyl diphosphate → 3-hexaprenyl-4-hydroxybenzoic acid + diphosphate  (mitochondrion)
   Genes: YALI0F05610g

6. S-adenosyl-L-methionine:3-hexaprenyl-4,5-dihydroxylate O-methyltransferase
   3-hexaprenyl-4,5-dihydroxybenzoic acid + S-adenosyl-L-methionine → 3-hexaprenyl-4-hydroxy-5-methoxybenzoic acid + H+ + S-adenosyl-L-homocysteine  (mitochondrion)
   Genes: YALI0F27247g and YALI0B15664g and YALI0A09042g and YALI0F27313g and YALI0C18205g and YALI0B15884g and YALI0E15224g

Genes: YALI0F27247g, YALI0B15664g, YALI0A09042g, YALI0F27313g, YALI0C18205g, YALI0B15884g, YALI0E15224g, YALI0F05610g

Subsystem: Ubiquinone and other terpenoid-quinone biosynthesis / Biosynthesis of secondary metabolites